EMBL GEMs Streptomyces caatingaensis CMAA 1322: 4 hydroxyphenylacetate catabolism
Organism: Streptomyces caatingaensis CMAA 1322
5 reactions and 6 genes.
The model file names no subsystems; reactions are grouped by the subsystem or pathway that their identifiers have in BiGG, VMH, KEGG or MetaCyc, so a group may be only a fragment of its pathway.

- Flavin adenine dinucleotide reduced + O2 + 4-Hydroxyphenylacetate → Flavin adenine dinucleotide oxidized + H2O + 3-4-Dihydroxyphenylacetate in the cytosol. 4 hydroxyphenylacetate 3 monooxygenase FADH2 (EC 1.14.14.9), encoded by WP_049717616.1.
- O2 + 3-4-Dihydroxyphenylacetate → H+ + 2-Hydroxy-5-carboxymethylmuconate-Semialdehyde in the cytosol. 3 4 dihydroxyphenylacetate 2 3 dioxygenase (EC 1.13.11.15), encoded by WP_049717614.1.
- 5-Carboxymethyl-2-hydroxymuconate → 5-Carboxy-2-oxohept-3-enedioate in the cytosol. 5 carboxymethyl 2 hydroxymuconate delta isomerase (EC 5.3.3.10), no gene assigned.
- H+ + 5-Carboxy-2-oxohept-3-enedioate → CO2 + 2-Hydroxyhepta-2-4-dienedioate in the cytosol. 5 carboxy 2 oxohept 3 enedioate decarboxylation, encoded by WP_049713894.1 or WP_049717355.1 or WP_049719340.1.
- H+ + Nicotinamide adenine dinucleotide - reduced + O2 + 4-Hydroxyphenylacetate → H2O + Nicotinamide adenine dinucleotide + 3-4-Dihydroxyphenylacetate in the cytosol. 4 hydroxyphenylacetate 3 monooxygenase nadh (EC 1.14.14.9), encoded by WP_049717616.1 or WP_078871225.1 or (WP_049717616.1 and WP_078871225.1).

Genes: WP_049717616.1, WP_049717614.1, WP_078871225.1, WP_049713894.1, WP_049717355.1, WP_049719340.1